Glutathione metabolism in Streptomyces paromomycinus

Class: Sulfur metabolism. Proteins placed by automatic annotation (unreviewed entries).

Member: glutathione gamma-glutamate hydrolase (EC 3.4.19.13); gamma-glutamyltransferase (EC 2.3.2.2). Genes: GKJPGBOP_01384 (A0A401VXD2)
  glutathione + H2O = L-cysteinylglycine + L-glutamate [RHEA:28807]
  an N-terminal (5-L-glutamyl)-[peptide] + an alpha-amino acid = 5-L-glutamyl amino acid + an N-terminal L-alpha-aminoacyl-[peptide] [RHEA:23904]
  an S-substituted glutathione + H2O = an S-substituted L-cysteinylglycine + L-glutamate [RHEA:59468]
